# Propanoate metabolism - Vallitalea guaymasensis
KEGG pathway vgu00640
Organism: Vallitalea guaymasensis (Prokaryotes > Bacteria > Clostridia > Vallitalea)
Derived from the reference map by orthology, which does not show that the pathway is active here.
Class: Metabolism > Carbohydrate metabolism

Reactions:
  Propanoyl-CoA <=> Propenoyl-CoA. Electron-transferring flavoprotein + Propanoyl-CoA <=> Reduced electron-transferring flavoprotein + Propenoyl-CoA (R04432, EC 1.3.8.1). Catalysed by butyryl-CoA dehydrogenase: HYG85_17660.
  Oxaloacetate + Propanoyl-CoA <=> 2-Methylcitrate. 2-Methylcitrate + CoA <=> Propanoyl-CoA + Oxaloacetate + H2O (R00931, EC 2.3.3.5). Catalysed by 2-methylcitrate synthase: HYG85_00320.
  (Z)-But-2-ene-1,2,3-tricarboxylate <=> (2S,3R)-3-Hydroxybutane-1,2,3-tricarboxylate. (2S,3R)-3-Hydroxybutane-1,2,3-tricarboxylate <=> (Z)-But-2-ene-1,2,3-tricarboxylate + H2O (R04425, EC 4.2.1.99). Catalysed by aconitate hydratase A / 2-methylisocitrate dehydratase: HYG85_00445.
  Propanoyl-CoA => 2-Oxobutanoate. 2 Oxidized ferredoxin + 2-Oxobutanoate + CoA <=> 2 Reduced ferredoxin + Propanoyl-CoA + CO2 + 2 H+ (R01199, EC 1.2.7.1). Catalysed by pyruvate ferredoxin oxidoreductase alpha subunit: porA (HYG85_09635), HYG85_10065; pyruvate ferredoxin oxidoreductase beta subunit: HYG85_09630; pyruvate ferredoxin oxidoreductase delta subunit: HYG85_09640; pyruvate ferredoxin oxidoreductase gamma subunit: HYG85_09645, HYG85_10070.
  Propanoyl phosphate <=> Propanoyl-CoA. Propanoyl-CoA + Orthophosphate <=> Propanoyl phosphate + CoA (R00921, EC 2.3.1.8). Catalysed by phosphate acetyltransferase: pta (HYG85_00155); putative phosphotransacetylase: HYG85_06785.
  2-Oxobutanoate <=> Propanoyl-CoA. 2-Oxobutanoate + CoA <=> Propanoyl-CoA + Formate (R06987, EC 2.3.1.54). Catalysed by formate C-acetyltransferase: pflB (HYG85_00935), pflB (HYG85_09735).
  Enzyme N6-(dihydrolipoyl)lysine => Enzyme N6-(lipoyl)lysine. Enzyme N6-(dihydrolipoyl)lysine + NAD+ <=> Enzyme N6-(lipoyl)lysine + NADH + H+ (R07618, EC 1.8.1.4). Catalysed by dihydrolipoyl dehydrogenase: lpdA (HYG85_04825), lpdA (HYG85_21125).
  Propanoate <=> Propanoyl phosphate. ATP + Propanoate <=> ADP + Propanoyl phosphate (R01353, EC 2.7.2.1). Catalysed by acetate kinase: HYG85_00150.
  Acetyl-CoA => Malonyl-CoA. ATP + Acetyl-CoA + HCO3- <=> ADP + Orthophosphate + Malonyl-CoA (R00742, EC 6.4.1.2). Catalysed by acetyl-CoA carboxylase, biotin carboxylase subunit: accC (HYG85_05830), HYG85_11130; acetyl-CoA carboxylase carboxyl transferase subunit alpha: HYG85_05820, HYG85_11140; acetyl-CoA carboxylase carboxyl transferase subunit beta: HYG85_05825, HYG85_11135; acetyl-CoA carboxylase biotin carboxyl carrier protein: HYG85_05835, accB (HYG85_11120).
  Glycerone phosphate => Methylglyoxal. Glycerone phosphate <=> Methylglyoxal + Orthophosphate (R01016, EC 4.2.3.3). Catalysed by methylglyoxal synthase: HYG85_19510, HYG85_22565.
  (S)-Lactaldehyde <=> Methylglyoxal. (S)-Lactaldehyde + NADP+ <=> Methylglyoxal + NADPH + H+ (R02260, EC 1.1.1.283). Catalysed by methylglyoxal/glyoxal reductase: HYG85_05020.
  Propane-1,2-diol => Propanal. Propane-1,2-diol <=> Propanal + H2O (R02376, EC 4.2.1.28). Catalysed by propanediol dehydratase large subunit: HYG85_06845; propanediol dehydratase medium subunit: HYG85_06840; propanediol dehydratase small subunit: HYG85_06835.
  Propanal => Propanoyl-CoA. Propanal + NAD+ + CoA <=> Propanoyl-CoA + NADH + H+ (R09097, EC 1.2.1.87). Catalysed by propionaldehyde dehydrogenase: HYG85_06815.

Compounds on the reference map, across all species:
Acetyl-CoA; Oxaloacetate; Succinate; Thiamin diphosphate; Malonyl-CoA; Succinyl-CoA; beta-Alanine; Propanoyl-CoA; 2-Oxobutanoate; Glycerone phosphate; Propanoate; (S)-Lactate; 3-Oxopropanoate; (S)-Lactaldehyde; Propanal; Acrylic acid; Methylglyoxal; Propane-1,2-diol; (S)-Methylmalonyl-CoA; Propynoate; Lactoyl-CoA; Propenoyl-CoA; 3-Hydroxypropanoate; (R)-Methylmalonyl-CoA; Methylmalonate; 2-Methylcitrate; beta-Alanyl-CoA; Propanoyl phosphate; (Z)-But-2-ene-1,2,3-tricarboxylate; (2S,3R)-3-Hydroxybutane-1,2,3-tricarboxylate; Hydroxyacetone; 3-Hydroxypropionyl-CoA; Propane-1-ol; Propionyladenylate; 2-Hydroxybutanoic acid; 3-Oxopropionyl-CoA; (S)-Methylmalonate semialdehyde; Enzyme N6-(lipoyl)lysine; Enzyme N6-(dihydrolipoyl)lysine; 2-(alpha-Hydroxypropyl)thiamine diphosphate; Enzyme N6-(S-propyldihydrolipoyl)lysine; 2-Methyl-trans-aconitate

Related pathways:
  Glycolysis / Gluconeogenesis; Citrate cycle (TCA cycle); Glycine, serine and threonine metabolism; Cysteine and methionine metabolism; Valine, leucine and isoleucine degradation; beta-Alanine metabolism; Pyruvate metabolism; C5-Branched dibasic acid metabolism; Pantothenate and CoA biosynthesis
